# Solute transport > carrier-mediated transport > MOP superfamily > MATE family > metabolite transporter (DTX)

Organism: Capsicum annuum
Source: MapMan bin assignment (PLAZA 5.0)

Genes assigned to this bin (1):
- CAN.G128.116

Identifier: 24.2.4.1.1
Parent bin: Solute transport > carrier-mediated transport > MOP superfamily > MATE family
